Organism: Erigeron canadensis
Source: MapMan bin assignment (PLAZA 5.0)

Genes assigned to this bin (1):
- ECA240G3156

MapMan bin: RNA processing > RNA surveillance > mRNA deadenylation-dependent decay > mRNA decapping complex > scaffold component VCS
Identifier: 16.4.2.2.4
Parent bin: RNA processing > RNA surveillance > mRNA deadenylation-dependent decay > mRNA decapping complex
